Organism: Homo sapiens

Predicted complexes listed under this subunit:
- STEAP1B, [this subunit] [hu.MAP2, hu.MAP3]

Subunit: STEAP1